Pathway: Polyketide sugar unit biosynthesis - Xanthomonas indica
KEGG pathway xin00523
Organism: Xanthomonas indica (Prokaryotes > Bacteria > other Gammaproteobacteria > Xanthomonas)
Projected from a reference pathway through KEGG orthologs, so not all of it need apply to this organism.
Only part of this genome's gene assignments is listed here.
Class: Metabolism > Metabolism of terpenoids and polyketides

## dTDP-L-Rha biosynthesis, Glc-1P => dTDP-L-Rha (module M00793, complete in this genome)
Step 1: D-Glucose 1-phosphate => dTDP-glucose. dTTP + D-Glucose 1-phosphate <=> Diphosphate + dTDP-glucose (R02328, EC 2.7.7.24). Catalysed by glucose-1-phosphate thymidylyltransferase: rfbA (Q7W82_05990).
Step 2: dTDP-glucose => dTDP-4-oxo-6-deoxy-D-glucose. dTDP-glucose <=> dTDP-4-oxo-6-deoxy-D-glucose + H2O (R06513, EC 4.2.1.46). Catalysed by dTDP-glucose 4,6-dehydratase: rfbB (Q7W82_05985).
Step 3: dTDP-4-oxo-6-deoxy-D-glucose <=> dTDP-4-dehydro-beta-L-rhamnose (R06514, EC 5.1.3.13). Catalysed by dTDP-4-dehydrorhamnose 3,5-epimerase: rfbC (Q7W82_05995).
Step 4: dTDP-4-dehydro-beta-L-rhamnose => dTDP-L-rhamnose. dTDP-L-rhamnose + NADP+ <=> dTDP-4-dehydro-beta-L-rhamnose + NADPH + H+ (R02777, EC 1.1.1.133). Catalysed by dTDP-4-dehydrorhamnose reductase: rfbD (Q7W82_06000).

## Further reactions
- dTDP-6-deoxy-beta-L-talose <=> dTDP-L-rhamnose (R10279, EC 5.1.3.25). Catalysed by dTDP-L-rhamnose 4-epimerase: Q7W82_11445.

## Modules complete in this genome
- dTDP-L-Rha biosynthesis, Glc-1P => dTDP-L-Rha (M00793)
